UDP-alpha-D-glucuronate biosynthesis in Microbulbifer yueqingensis

Class: Nucleotide-sugar biosynthesis. Proteins placed by automatic annotation (unreviewed entries).

Sub-pathway: UDP-alpha-D-glucuronate from UDP-alpha-D-glucose
Step 1 of 1: UDP-glucose 6-dehydrogenase (EC 1.1.1.22). Genes: SAMN05216212_1433 (A0A1G8YDQ7)
  UDP-alpha-D-glucose + 2 NAD(+) + H2O = UDP-alpha-D-glucuronate + 2 NADH + 3 H(+) [RHEA:23596]
